Organism: Synechococcus sp. PCC 11901
Source: CyanoCyc_PCC11901 (gene list; steps from MetaCyc) (computationally predicted pathway/genome database)

Reaction steps:
1. 5-phospho-α-D-ribose 1-diphosphate + uracil => diphosphate + UMP (EC 2.4.2.9)

Genes (2): FEK30_RS12810, FEK30_RS12795

This is the pathway pyrimidine nucleobases salvage I

Identifier: PWY-7183
Synonyms: uracil salvage
Pathway class: Pyrimidine Nucleotide Salvage
Part of: pyrimidine nucleobases salvage II; superpathway of pyrimidine ribonucleosides salvage; superpathway of pyrimidine nucleobases salvage
Linked pathways: UMP -> UTP and CTP de novo biosynthesis
Expected taxonomic range: Fungi; Viridiplantae; Archaea; Bacteria
